# Lysine biosynthesis - Sutterella faecalis
KEGG pathway sutk00300
Organism: Sutterella faecalis (Prokaryotes > Bacteria > Betaproteobacteria > Sutterella)
Derived from the reference map by orthology, which does not show that the pathway is active here.
Class: Metabolism > Amino acid metabolism

Lysine biosynthesis, acetyl-DAP pathway, aspartate => lysine (module M00525, partly present)
1) L-Aspartate => 4-Phospho-L-aspartate. ATP + L-Aspartate <=> ADP + 4-Phospho-L-aspartate (R00480, EC 2.7.2.4). Catalysed by aspartate kinase: FG381_00660.
2) 4-Phospho-L-aspartate => L-Aspartate 4-semialdehyde. L-Aspartate 4-semialdehyde + Orthophosphate + NADP+ <=> 4-Phospho-L-aspartate + NADPH + H+ (R02291, EC 1.2.1.11). Catalysed by aspartate-semialdehyde dehydrogenase: FG381_00665.
3) L-Aspartate 4-semialdehyde => (2S,4S)-4-Hydroxy-2,3,4,5-tetrahydrodipicolinate. L-Aspartate 4-semialdehyde + Pyruvate <=> (2S,4S)-4-Hydroxy-2,3,4,5-tetrahydrodipicolinate + H2O (R10147, EC 4.3.3.7). Catalysed by 4-hydroxy-tetrahydrodipicolinate synthase: FG381_00760.
4) (2S,4S)-4-Hydroxy-2,3,4,5-tetrahydrodipicolinate => 2,3,4,5-Tetrahydrodipicolinate. 2,3,4,5-Tetrahydrodipicolinate + NAD+ + H2O <=> (2S,4S)-4-Hydroxy-2,3,4,5-tetrahydrodipicolinate + NADH + H+ (R04198, EC 1.17.1.8). Catalysed by 4-hydroxy-tetrahydrodipicolinate reductase: dapB (FG381_00755). Alternatively: 2,3,4,5-Tetrahydrodipicolinate + NADP+ + H2O <=> (2S,4S)-4-Hydroxy-2,3,4,5-tetrahydrodipicolinate + NADPH + H+ (R04199, EC 1.17.1.8). Catalysed by 4-hydroxy-tetrahydrodipicolinate reductase: dapB.
5) 2,3,4,5-Tetrahydrodipicolinate => N-Acetyl-L-2-amino-6-oxopimelate. 2,3,4,5-Tetrahydrodipicolinate + Acetyl-CoA + H2O <=> N-Acetyl-L-2-amino-6-oxopimelate + CoA (R04364, EC 2.3.1.89). Catalysed by tetrahydrodipicolinate N-acetyltransferase: dapD (FG381_00750).
6) N-Acetyl-L-2-amino-6-oxopimelate => N6-Acetyl-LL-2,6-diaminoheptanedioate. Reaction R04467. No gene is listed for this step.
7) N6-Acetyl-LL-2,6-diaminoheptanedioate <=> LL-2,6-Diaminoheptanedioate. Reaction R02733. No gene is listed for this step.
8) LL-2,6-Diaminoheptanedioate <=> meso-2,6-Diaminoheptanedioate (R02735, EC 5.1.1.7). Catalysed by diaminopimelate epimerase: dapF (FG381_07575).
9) meso-2,6-Diaminoheptanedioate => L-Lysine. Reaction R00451. No gene is listed for this step.

Further reactions
* N-Succinyl-2-L-amino-6-oxoheptanedioate <=> N-Succinyl-LL-2,6-diaminoheptanedioate. N-Succinyl-LL-2,6-diaminoheptanedioate + 2-Oxoglutarate <=> N-Succinyl-2-L-amino-6-oxoheptanedioate + L-Glutamate (R04475, EC 2.6.1.17). Catalysed by acetylornithine/N-succinyldiaminopimelate aminotransferase: FG381_02765.
* meso-2,6-Diaminoheptanedioate => UDP-N-acetylmuramoyl-L-alanyl-gamma-D-glutamyl-meso-2,6-diaminopimelate. ATP + UDP-N-acetylmuramoyl-L-alanyl-D-glutamate + meso-2,6-Diaminoheptanedioate <=> ADP + Orthophosphate + UDP-N-acetylmuramoyl-L-alanyl-gamma-D-glutamyl-meso-2,6-diaminopimelate (R02788, EC 6.3.2.13). Catalysed by UDP-N-acetylmuramoyl-L-alanyl-D-glutamate--2,6-diaminopimelate ligase: FG381_09045.
* UDP-N-acetylmuramoyl-L-alanyl-gamma-D-glutamyl-meso-2,6-diaminopimelate => UDP-N-acetylmuramoyl-L-alanyl-D-glutamyl-6-carboxy-L-lysyl-D-alanyl-D-alanine. ATP + UDP-N-acetylmuramoyl-L-alanyl-gamma-D-glutamyl-meso-2,6-diaminopimelate + D-Alanyl-D-alanine <=> ADP + Orthophosphate + UDP-N-acetylmuramoyl-L-alanyl-D-glutamyl-6-carboxy-L-lysyl-D-alanyl-D-alanine (R04617, EC 6.3.2.10). Catalysed by UDP-N-acetylmuramoyl-tripeptide--D-alanyl-D-alanine ligase: murF (FG381_09050).
* L-Homoserine <=> L-Aspartate 4-semialdehyde. L-Homoserine + NAD+ <=> L-Aspartate 4-semialdehyde + NADH + H+ (R01773, EC 1.1.1.3). Catalysed by homoserine dehydrogenase: FG381_00655.
* L-Homoserine <=> L-Aspartate 4-semialdehyde. L-Homoserine + NADP+ <=> L-Aspartate 4-semialdehyde + NADPH + H+ (R01775, EC 1.1.1.3). Catalysed by homoserine dehydrogenase: FG381_00655.
